Organism: Schaedlerella arabinosiphila. Proteins placed by automatic annotation (unreviewed entries).

Sub-pathway: L-threonine from L-aspartate
Step 1 of 5: aspartate kinase (EC 2.7.2.4). Genes: EBB54_09145 (A0A3R8L2Q7)
  L-aspartate + ATP = 4-phospho-L-aspartate + ADP [RHEA:23776]
Step 3 of 5: homoserine dehydrogenase (EC 1.1.1.3). Genes: EBB54_02190 (A0A426DC91)
  L-homoserine + NADP(+) = L-aspartate 4-semialdehyde + NADPH + H(+) [RHEA:15761]

Pathway: L-threonine biosynthesis (amino-acid biosynthesis) in Schaedlerella arabinosiphila.
